Purine and Pyrimidine Biosynthesis in Imtechella halotolerans K1
Subsystem of EMBL GEMs Imtechella halotolerans K1, a genome-scale metabolic model of Imtechella halotolerans K1. It holds 22 reactions and 19 genes.
The model file names no subsystems; reactions are grouped by the subsystem or pathway that their identifiers have in BiGG, VMH, KEGG or MetaCyc, so a group may be only a fragment of its pathway.

reaction | equation | compartment | EC | gene rule | PMID
Adenylosuccinate synthase | L-Aspartate + GTP + IMP → N6-(1,2-Dicarboxyethyl)-AMP + GDP + 2 H+ + Phosphate | cytosol | 6.3.4.4 | WP_008238765.1 | -
Adenylsuccinate lyase | N6-(1,2-Dicarboxyethyl)-AMP ⇌ AMP + Fumarate | cytosol | 4.3.2.2 | WP_008240448.1 | -
Adenylosuccinate lyase | (S)-2-[5-Amino-1-(5-phospho-D-ribosyl)imidazole-4-carboxamido]succinate ⇌ 5-Amino-1-(5-Phospho-D-ribosyl)imidazole-4-carboxamide + Fumarate | cytosol | 4.3.2.2 | WP_008240448.1 | -
Phosphoribosylaminoimidazolecarboxamide formyltransferase | 10-Formyltetrahydrofolate + 5-Amino-1-(5-Phospho-D-ribosyl)imidazole-4-carboxamide ⇌ 5-Formamido-1-(5-phospho-D-ribosyl)imidazole-4-carboxamide + 5,6,7,8-Tetrahydrofolate | cytosol | 2.1.2.3 | WP_008237781.1 | -
IMP cyclohydrolase | H2O + IMP ⇌ 5-Formamido-1-(5-phospho-D-ribosyl)imidazole-4-carboxamide | cytosol | 3.5.4.10 | WP_008237781.1 | -
Phosphoribosylglycinamide formyltransferase | 10-Formyltetrahydrofolate + N1-(5-Phospho-D-ribosyl)glycinamide ⇌ N2-Formyl-N1-(5-phospho-D-ribosyl)glycinamide + H+ + 5,6,7,8-Tetrahydrofolate | cytosol | 2.1.2.2 | WP_008236558.1 | -
Phosphoribosylformylglycinamidine synthase | ATP + N2-Formyl-N1-(5-phospho-D-ribosyl)glycinamide + L-Glutamine + H2O → ADP + 2-(Formamido)-N1-(5-phospho-D-ribosyl)acetamidine + L-Glutamate + H+ + Phosphate | cytosol | 6.3.5.3 | WP_008238901.1 | -
Phosphoribosylaminoimidazole synthase | ATP + 2-(Formamido)-N1-(5-phospho-D-ribosyl)acetamidine → ADP + 5-amino-1-(5-phospho-D-ribosyl)imidazole + 2 H+ + Phosphate | cytosol | 6.3.3.1 | WP_008236378.1 or WP_008238100.1 | -
Aspartate carbamoyltransferase | L-Aspartate + Carbamoyl phosphate → N-Carbamoyl-L-aspartate + H+ + Phosphate | cytosol | 2.1.3.2 | WP_008240413.1 | -
Dihydroorotase | (S)-Dihydroorotate + H2O ⇌ N-Carbamoyl-L-aspartate + H+ | cytosol | 3.5.2.3 | WP_008236882.1 or WP_008241085.1 | -
CTP synthase (glutamine) | ATP + L-Glutamine + H2O + UTP → ADP + CTP + L-Glutamate + 2 H+ + Phosphate | cytosol | 6.3.4.2 | WP_008240176.1 | -
Dihydoorotic acid dehydrogenase (quinone8) | (S)-Dihydroorotate + Ubiquinone-8 → Orotate + Ubiquinol-8 | cytosol | - | WP_008239700.1 | -
Orotate phosphoribosyltransferase | Orotidine 5'-phosphate + Diphosphate ⇌ Orotate + 5-Phospho-alpha-D-ribose 1-diphosphate | cytosol | 2.4.2.10 | WP_008238308.1 | -
Glutamine phosphoribosyldiphosphate amidotransferase | L-Glutamine + H2O + 5-Phospho-alpha-D-ribose 1-diphosphate → L-Glutamate + Diphosphate + 5-Phospho-beta-D-ribosylamine | cytosol | 2.4.2.14 | WP_008236553.1 | -
Phosphoribosylglycinamide synthase | ATP + Glycine + 5-Phospho-beta-D-ribosylamine ⇌ ADP + N1-(5-Phospho-D-ribosyl)glycinamide + H+ + Phosphate | cytosol | 6.3.4.13 | WP_008236378.1 | -
Dihydroorotic acid (menaquinone-8) | (S)-Dihydroorotate + Menaquinone 8 → Menaquinol 8 + Orotate | cytosol | - | WP_008239700.1 | -
Dihydoorotic acid dehydrogenase  irreversible | (S)-Dihydroorotate + O2 → Hydrogen peroxide + Orotate | cytosol | 1.3.99.11 | WP_008239700.1 | -
IMP dehydrogenase | H2O + IMP + NAD+ → H+ + NADH + Xanthosine 5'-phosphate | cytosol | 1.1.1.205 | WP_008239705.1 | -
GMP synthase | ATP + L-Glutamine + H2O + Xanthosine 5'-phosphate → AMP + L-Glutamate + GMP + 2 H+ + Diphosphate | cytosol | 6.3.5.2 | WP_008240189.1 | -
Guanylate kinase  GMPdATP | DATP + GMP ⇌ DADP + GDP | cytosol | 2.7.4.8 | WP_008236660.1 | -
Orotidine-5'-phosphate decarboxylase | H+ + Orotidine 5'-phosphate → CO2 + UMP | cytosol | 4.1.1.23 | WP_008238093.1 | -
Phosphoribosylaminoimidazolesuccinocarboxamide synthase | 5-amino-1-(5-phospho-D-ribosyl)imidazole-4-carboxylate + L-Aspartate + ATP → (S)-2-[5-Amino-1-(5-phospho-D-ribosyl)imidazole-4-carboxamido]succinate + ADP + H+ + Phosphate | cytosol | 6.3.2.6 | WP_008239114.1 | -